Regulon: Zpz_sc02228.1.g00080.1.am.mk targets
Species: Zoysia pacifica
Database: PlantRegMap
Method: promoter motif matches that lie in conserved elements or pass the FunTFBS conservation filter

Targets with a functional binding site (FunTFBS) (12):
Zpz_sc00005.1.g00600.1.am.mk, Zpz_sc04339.1.g00020.1.sm.mk, Zpz_sc00604.1.g00100.1.am.mk, Zpz_sc01038.1.g00030.1.am.mk, Zpz_sc01545.1.g00080.1.am.mk, Zpz_sc00885.1.g00110.1.sm.mk, Zpz_sc01518.1.g00040.1.sm.mkhc, Zpz_sc00444.1.g00160.1.sm.mk, Zpz_sc00437.1.g00190.1.am.mk, Zpz_sc03658.1.g00020.1.am.mk, Zpz_sc01458.1.g00060.1.am.mk, Zpz_sc00444.1.g00170.1.es.mkhc

Targets with a motif in a conserved element (82):
Zpz_sc00001.1.g01550.1.am.mk, Zpz_sc00001.1.g02480.1.am.mk, Zpz_sc00003.1.g01600.1.am.mk, Zpz_sc00004.1.g01250.1.am.mk, Zpz_sc00004.1.g01440.1.am.mk, Zpz_sc00020.1.g00780.1.sm.mkhc, Zpz_sc00028.1.g00070.1.am.mk, Zpz_sc00046.1.g00280.1.sm.mkhc, Zpz_sc00084.1.g00370.1.es.mkhc, Zpz_sc00096.1.g00490.1.sm.mkhc, Zpz_sc00113.1.g00650.1.sm.mkhc, Zpz_sc00150.1.g00300.1.sm.mkhc, Zpz_sc00157.1.g00140.1.am.mk, Zpz_sc00171.1.g00450.1.am.mk, Zpz_sc00194.1.g00230.1.sm.mk, Zpz_sc00199.1.g00020.1.am.mk, Zpz_sc00278.1.g00340.1.am.mk, Zpz_sc00346.1.g00270.1.am.mk, Zpz_sc00346.1.g00280.1.am.mk, Zpz_sc00406.1.g00250.1.sm.mk, Zpz_sc00406.1.g00260.1.sm.mk, Zpz_sc00472.1.g00130.1.sm.mk, Zpz_sc00472.1.g00140.1.am.mk, Zpz_sc00483.1.g00320.1.sm.mkhc, Zpz_sc00483.1.g00420.1.sm.mkhc,
Zpz_sc00579.1.g00340.1.am.mk, Zpz_sc00609.1.g00150.1.am.mk, Zpz_sc00609.1.g00200.1.am.mkhc, Zpz_sc00627.1.g00380.1.sm.mkhc, Zpz_sc00632.1.g00330.1.sm.mkhc, Zpz_sc00635.1.g00050.1.am.mk, Zpz_sc00713.1.g00190.1.sm.mkhc, Zpz_sc00740.1.g00190.1.es.mkhc, Zpz_sc00791.1.g00010.1.am.mk, Zpz_sc00996.1.g00070.1.sm.mkhc, Zpz_sc01025.1.g00230.1.am.mk, Zpz_sc01069.1.g00100.1.am.mk, Zpz_sc01071.1.g00150.1.am.mk, Zpz_sc01096.1.g00050.1.sm.mkhc, Zpz_sc01143.1.g00040.1.sm.mk, Zpz_sc01148.1.g00210.1.am.mk, Zpz_sc01196.1.g00170.1.sm.mk, Zpz_sc01196.1.g00180.1.am.mk, Zpz_sc01269.1.g00030.1.am.mkhc, Zpz_sc01322.1.g00030.1.am.mk, Zpz_sc01360.1.g00090.1.am.mkhc, Zpz_sc01394.1.g00130.1.sm.mkhc, Zpz_sc01402.1.g00130.1.am.mk, Zpz_sc01421.1.g00180.1.am.mk, Zpz_sc01494.1.g00160.1.am.mk,
Zpz_sc01504.1.g00040.1.am.mk, Zpz_sc01528.1.g00010.1.sm.mkhc, Zpz_sc01761.1.g00020.1.sm.mk, Zpz_sc01821.1.g00190.1.am.mk, Zpz_sc01872.1.g00040.1.am.mk, Zpz_sc02041.1.g00070.1.am.mk, Zpz_sc02059.1.g00010.1.sm.mkhc, Zpz_sc02305.1.g00030.1.sm.mkhc, Zpz_sc02358.1.g00040.1.am.mk, Zpz_sc02359.1.g00080.1.sm.mk, Zpz_sc02378.1.g00010.1.sm.mkhc, Zpz_sc02393.1.g00140.1.am.mk, Zpz_sc02562.1.g00010.1.am.mk, Zpz_sc02562.1.g00020.1.sm.mk, Zpz_sc02563.1.g00130.1.am.mk, Zpz_sc02597.1.g00020.1.am.mk, Zpz_sc02677.1.g00040.1.sm.mk, Zpz_sc02686.1.g00010.1.sm.mkhc, Zpz_sc02715.1.g00040.1.sm.mk, Zpz_sc02779.1.g00030.1.am.mk, Zpz_sc02839.1.g00050.1.am.mk, Zpz_sc02945.1.g00090.1.am.mkhc, Zpz_sc02954.1.g00050.1.am.mk, Zpz_sc03007.1.g00070.1.sm.mkhc, Zpz_sc03202.1.g00080.1.sm.mk,
Zpz_sc03685.1.g00020.1.am.mkhc, Zpz_sc04231.1.g00030.1.am.mk, Zpz_sc04421.1.g00050.1.am.mk, Zpz_sc04567.1.g00040.1.sm.mk, Zpz_sc04733.1.g00030.1.sm.mk, Zpz_sc04961.1.g00030.1.am.mk, Zpz_sc05169.1.g00010.1.am.mk
